A KEGG organism pathway
Organism: Achromobacter aegrifaciens (Prokaryotes > Bacteria > Betaproteobacteria > Achromobacter)
Genes are placed on KEGG's reference pathway by orthology. The organism may not use every step.

Reaction sequence 1 (genes listed for only part of it)
1) L-Tryptophan => L-Formylkynurenine. L-Tryptophan + Oxygen <=> L-Formylkynurenine (R00678, EC 1.13.11.11). Catalysed by tryptophan 2,3-dioxygenase: kynA (RA224_23955).
2) L-Formylkynurenine => L-Kynurenine. L-Formylkynurenine + H2O <=> Formate + L-Kynurenine (R01959, EC 3.5.1.9). Catalysed by arylformamidase: kynB (RA224_23950).
3) L-Kynurenine => 3-Hydroxy-L-kynurenine. Reaction R01960. No gene is listed for this step.
4) 3-Hydroxy-L-kynurenine => 3-Hydroxyanthranilate. 3-Hydroxy-L-kynurenine + H2O <=> 3-Hydroxyanthranilate + L-Alanine (R02668, EC 3.7.1.3). Catalysed by kynureninase: kynU (RA224_06330).
5) 3-Hydroxyanthranilate => 2-Amino-3-carboxymuconate semialdehyde. 3-Hydroxyanthranilate + Oxygen <=> 2-Amino-3-carboxymuconate semialdehyde (R02665, EC 1.13.11.6). Catalysed by 3-hydroxyanthranilate 3,4-dioxygenase: RA224_05010.
6) 2-Amino-3-carboxymuconate semialdehyde => 2-Aminomuconate semialdehyde. 2-Amino-3-carboxymuconate semialdehyde <=> 2-Aminomuconate semialdehyde + CO2 (R04323, EC 4.1.1.45). Catalysed by aminocarboxymuconate-semialdehyde decarboxylase: RA224_05005.
7) 2-Aminomuconate semialdehyde => 2-Aminomuconate. 2-Aminomuconate semialdehyde + NAD+ + H2O <=> 2-Aminomuconate + H+ + NADH (R03889, EC 1.2.1.32). Catalysed by aminomuconate-semialdehyde/2-hydroxymuconate-6-semialdehyde dehydrogenase: RA224_05025, RA224_20180.

Further reactions
* 3-Hydroxyanthranilate => Cinnavalininate. 2 3-Hydroxyanthranilate + 4 Oxygen <=> Cinnavalininate + 2 Superoxide + 2 Hydrogen peroxide + 2 H+ (R02670, EC 1.11.1.6). Catalysed by catalase: RA224_12355, RA224_18245, RA224_27045, RA224_32280.
* Indole-3-acetaldehyde => Indole-3-acetate. Indole-3-acetaldehyde + NAD+ + H2O <=> Indole-3-acetate + NADH + H+ (R02678, EC 1.2.1.3). Catalysed by aldehyde dehydrogenase (NAD+): RA224_19860, RA224_30370.
* (Indol-3-yl)acetamide => Indole-3-acetate. (Indol-3-yl)acetamide + H2O <=> Indole-3-acetate + Ammonia (R03096, EC 3.5.1.4, 3.5.1.-). Catalysed by amidase: RA224_00720, RA224_01790, RA224_05480, RA224_08205, RA224_14885, RA224_15650, RA224_20340, RA224_22810; indoleacetamide hydrolase: iaaH (RA224_02610).
* 3-Indoleacetonitrile => Indole-3-acetate. 3-Indoleacetonitrile + 2 H2O <=> Indole-3-acetate + Ammonia (R03093, EC 3.5.5.1). Catalysed by nitrilase: RA224_26600, RA224_26695.
* L-Formylkynurenine => Formylanthranilate. L-Formylkynurenine + H2O <=> Formylanthranilate + L-Alanine (R03936, EC 3.7.1.3). Catalysed by kynureninase: kynU.
* Formylanthranilate => Anthranilate. Formylanthranilate + H2O <=> Formate + Anthranilate (R00988, EC 3.5.1.9). Catalysed by arylformamidase: kynB.
* L-Kynurenine => Anthranilate. L-Kynurenine + H2O <=> Anthranilate + L-Alanine (R00987, EC 3.7.1.3). Catalysed by kynureninase: kynU.
* 2-Oxoadipate => Glutaryl-CoA. 2-Oxoadipate + CoA + NAD+ <=> Glutaryl-CoA + CO2 + NADH + H+ (R01933, EC 1.2.1.-). Catalysed by dihydrolipoyl dehydrogenase: RA224_16110, lpdA (RA224_19735), lpdA (RA224_24600), lpdA (RA224_29500); 2-oxoglutarate dehydrogenase E2 component (dihydrolipoamide succinyltransferase): odhB (RA224_24605).
* Glutaryl-CoA => Crotonoyl-CoA. Glutaryl-CoA + Electron-transferring flavoprotein <=> Crotonoyl-CoA + Reduced electron-transferring flavoprotein + CO2 (R02488, EC 1.3.8.6). Catalysed by glutaryl-CoA dehydrogenase: RA224_07485.
* Crotonoyl-CoA => (S)-3-Hydroxybutanoyl-CoA. (S)-3-Hydroxybutanoyl-CoA <=> Crotonoyl-CoA + H2O (R03026, EC 4.2.1.17). Catalysed by enoyl-CoA hydratase: RA224_01830; 3-hydroxyacyl-CoA dehydrogenase / enoyl-CoA hydratase / 3-hydroxybutyryl-CoA epimerase: RA224_10590.
* (S)-3-Hydroxybutanoyl-CoA => Acetoacetyl-CoA. (S)-3-Hydroxybutanoyl-CoA + NAD+ <=> Acetoacetyl-CoA + NADH + H+ (R01975, EC 1.1.1.35). Catalysed by 3-hydroxyacyl-CoA dehydrogenase / enoyl-CoA hydratase / 3-hydroxybutyryl-CoA epimerase: RA224_10590.
* Acetoacetyl-CoA => Acetyl-CoA. 2 Acetyl-CoA <=> CoA + Acetoacetyl-CoA (R00238, EC 2.3.1.9). Catalysed by acetyl-CoA C-acetyltransferase: RA224_00455, RA224_10595, RA224_11005, RA224_14600, bktB (RA224_20815).
* 2-Aminomuconate => gamma-Oxalocrotonate. 2-Aminomuconate + H2O <=> gamma-Oxalocrotonate + Ammonia (R03887, EC 3.5.99.5). Catalysed by 2-aminomuconate deaminase: RA224_05020.
* 5-Hydroxy-N-formylkynurenine => 5-Hydroxykynurenine. 5-Hydroxy-N-formylkynurenine + H2O <=> 5-Hydroxykynurenine + Formate (R04911, EC 3.5.1.9). Catalysed by arylformamidase: kynB.
* 5-Hydroxyindoleacetaldehyde => 5-Hydroxyindoleacetate. 5-Hydroxyindoleacetaldehyde + NAD+ + H2O <=> 5-Hydroxyindoleacetate + H+ + NADH (R04903, EC 1.2.1.3). Catalysed by aldehyde dehydrogenase (NAD+): RA224_19860, RA224_30370.

The pathway described above: Tryptophan metabolism - Achromobacter aegrifaciens
KEGG pathway aaeg00380
Class: Metabolism > Amino acid metabolism
